Organism: Chenopodium quinoa
Source: MapMan bin assignment (PLAZA 5.0)

Precursor polypeptide (3):
AUR62033436, AUR62011057, AUR62033435

MapMan bin: Phytohormone action > signalling peptides > NCRP (non-cysteine-rich-peptide) category > IMA/FEP-peptide activity
Identifier: 11.10.1.11
Parent bin: Phytohormone action > signalling peptides > NCRP (non-cysteine-rich-peptide) category
Child terms with annotated genes: Phytohormone action > signalling peptides > NCRP (non-cysteine-rich-peptide) category > IMA/FEP-peptide activity > IMA/FEP precursor polypeptide (3)
